Guanine degradation in Pandoraea eparura

Class: Purine metabolism. Proteins placed by automatic annotation (unreviewed entries).

Sub-pathway: xanthine from guanine
Step 1 of 1: guanine deaminase (EC 3.5.4.3). Genes: PEP31012_03790 (A0A5E4XAT8)
  guanine + H2O + H(+) = xanthine + NH4(+) [RHEA:14665]
